Organism: Vanilla planifolia
Source: MapMan bin assignment (PLAZA 5.0)

Chalcone isomerase (2):
HPP92_015591, HPP92_021163

MapMan bin: Secondary metabolism > phenolics > flavonoid biosynthesis > flavanones
Identifier: 9.2.2.3
Parent bin: Secondary metabolism > phenolics > flavonoid biosynthesis
Child terms with annotated genes: Secondary metabolism > phenolics > flavonoid biosynthesis > flavanones > chalcone isomerase (2)
